EMBL GEMs Desulfitobacterium metallireducens DSM 15288 853 15A: Sulfur metabolism
Organism: Desulfitobacterium metallireducens DSM 15288 853 15A
4 reactions.
The model file names no subsystems; reactions are grouped by the subsystem or pathway that their identifiers have in BiGG, VMH, KEGG or MetaCyc, so a group may be only a fragment of its pathway.

1. Metanesulfonate reductase  NADPH2, EC 1.8.2.2
   3 H2O + 3 NADP+ + Methanethiol <=> 4 H+ + Methanesulfonate + 3 NADPH  (cytosol)

2. Sulfite reductase (menaquinol) periplasmic
   3 Menaquinol 8 [cytosol] + 2 H+ [periplasm] + Sulfite [periplasm] => 3 Menaquinone 8 [cytosol] + 3 H2O [periplasm] + Hydrogen sulfide [periplasm]

3. Thiosulfate Reductase, EC 2.8.1.3
   2 Reduced glutathione + Thiosulfate <=> Oxidized glutathione + Hydrogen sulfide + Sulfite  (cytosol)

4. Sulfite reductase (ferredoxin dependent)
   8 H+ + Sulfite + 3 Ferredoxin (reduced form 4:2) => 3 H2O + Hydrogen sulfide + 3 Ferredoxin (oxidized form 4:2)  (cytosol)